A KEGG organism pathway
Organism: Paenibacillus tritici (Prokaryotes > Bacteria > Bacilli > Paenibacillus)
Genes are placed on KEGG's reference pathway by orthology. The organism may not use every step.

Reactions:
* Acetoacetyl-CoA => Acetyl-CoA. 2 Acetyl-CoA <=> CoA + Acetoacetyl-CoA (R00238, EC 2.3.1.9). Catalysed by acetyl-CoA C-acetyltransferase: KDC22_16700.
* [Dihydrolipoyllysine-residue succinyltransferase] S-glutaryldihydrolipoyllysine => Glutaryl-CoA. Glutaryl-CoA + Enzyme N6-(dihydrolipoyl)lysine <=> CoA + [Dihydrolipoyllysine-residue succinyltransferase] S-glutaryldihydrolipoyllysine (R02571, EC 2.3.1.61). Catalysed by 2-oxoglutarate dehydrogenase E2 component (dihydrolipoamide succinyltransferase): odhB (KDC22_02005).
* Enzyme N6-(dihydrolipoyl)lysine => Enzyme N6-(lipoyl)lysine. Enzyme N6-(dihydrolipoyl)lysine + NAD+ <=> Enzyme N6-(lipoyl)lysine + NADH + H+ (R07618, EC 1.8.1.4). Catalysed by dihydrolipoyl dehydrogenase: lpdA (KDC22_18450), lpdA (KDC22_21540), lpdA (KDC22_24205).
* 4-Trimethylammoniobutanal => 4-Trimethylammoniobutanoate. 4-Trimethylammoniobutanal + NAD+ + H2O <=> 4-Trimethylammoniobutanoate + NADH + H+ (R03283, EC 1.2.1.3). Catalysed by aldehyde dehydrogenase (NAD+): KDC22_31495.

The pathway described above: Lysine degradation - Paenibacillus tritici
KEGG pathway ptri00310
Class: Metabolism > Amino acid metabolism
